RNA biosynthesis > transcriptional regulation > transcription factor (HSF)
Phyllostachys edulis, MapMan bin assignment (PLAZA 5.0)

Identifier: 15.5.13
Parent bin: RNA biosynthesis > transcriptional regulation

Genes assigned to this bin (54):
- PH02Gene22062
- PH02Gene48407
- PH02Gene21649
- PH02Gene46516
- PH02Gene33162
- PH02Gene21935
- PH02Gene27951
- PH02Gene19335
- PH02Gene12185
- PH02Gene01234
- PH02Gene16951
- PH02Gene19250
- PH02Gene17948
- PH02Gene14728
- PH02Gene03550
- PH02Gene08915
- PH02Gene31077
- PH02Gene24187
- PH02Gene11863
- PH02Gene32485
- PH02Gene26216
- PH02Gene26611
- PH02Gene11679
- PH02Gene32696
- PH02Gene21435
- PH02Gene00565
- PH02Gene48946
- PH02Gene20958
- PH02Gene40343
- PH02Gene07751
- PH02Gene23029
- PH02Gene22176
- PH02Gene06729
- PH02Gene21325
- PH02Gene18810
- PH02Gene24117
- PH02Gene01898
- PH02Gene03914
- PH02Gene05710
- PH02Gene50090
- PH02Gene40145
- PH02Gene07229
- PH02Gene36767
- PH02Gene09168
- PH02Gene22691
- PH02Gene29649
- PH02Gene35749
- PH02Gene14439
- PH02Gene23854
- PH02Gene30851
- PH02Gene17129
- PH02Gene30467
- PH02Gene15090
- PH02Gene26663
